A KEGG organism pathway
Organism: Mycobacterium lepromatosis (Prokaryotes > Bacteria > Actinomycetota > Mycobacterium)
The steps and any description are KEGG's general ones. This genome's genes are matched to them by orthology.

## Reaction sequence 1
(1) 3-Phospho-D-glycerate => 3-Phosphonooxypyruvate. 3-Phospho-D-glycerate + NAD+ <=> 3-Phosphonooxypyruvate + NADH + H+ (R01513, EC 1.1.1.95). Catalysed by D-3-phosphoglycerate dehydrogenase / 2-oxoglutarate reductase: serA (MLPF_0979).
(2) 3-Phosphonooxypyruvate => O-Phospho-L-serine. O-Phospho-L-serine + 2-Oxoglutarate <=> 3-Phosphonooxypyruvate + L-Glutamate (R04173, EC 2.6.1.52). Catalysed by phosphoserine aminotransferase: serC (MLPF_3062).
(3) O-Phospho-L-serine => L-Serine. O-Phospho-L-serine + H2O <=> L-Serine + Orthophosphate (R00582, EC 3.1.3.3). Catalysed by phosphoserine phosphatase: serB (MLPF_1024).

## Reaction sequence 2
(1) 5-Amino-6-(1-D-ribitylamino)uracil => 5-Amino-5-(4-hydroxybenzyl)-6-(D-ribitylimino)-5,6-dihydrouracil. 5-Amino-6-(1-D-ribitylamino)uracil + L-Tyrosine + S-Adenosyl-L-methionine <=> 5-Amino-5-(4-hydroxybenzyl)-6-(D-ribitylimino)-5,6-dihydrouracil + Iminoglycine + L-Methionine + 5'-Deoxyadenosine (R12161, EC 2.5.1.147). Catalysed by FO synthase: fbiC (MLPF_2144).
(2) 5-Amino-5-(4-hydroxybenzyl)-6-(D-ribitylimino)-5,6-dihydrouracil => 7,8-Didemethyl-8-hydroxy-5-deazariboflavin. 5-Amino-5-(4-hydroxybenzyl)-6-(D-ribitylimino)-5,6-dihydrouracil + S-Adenosyl-L-methionine <=> 7,8-Didemethyl-8-hydroxy-5-deazariboflavin + Ammonia + L-Methionine + 5'-Deoxyadenosine (R12162, EC 4.3.1.32). Catalysed by FO synthase: fbiC.
(3) New starting compound: (2S)-2-Phospholactate => (2S)-Lactyl-2-diphospho-5'-guanosine. (2S)-2-Phospholactate + GTP <=> (2S)-Lactyl-2-diphospho-5'-guanosine + Diphosphate (R09397, EC 2.7.7.68). Catalysed by 2-phospho-L-lactate/phosphoenolpyruvate guanylyltransferase: cofC (MLPF_0965).
(4) (2S)-Lactyl-2-diphospho-5'-guanosine + 7,8-Didemethyl-8-hydroxy-5-deazariboflavin => Coenzyme F420-0. 7,8-Didemethyl-8-hydroxy-5-deazariboflavin + (2S)-Lactyl-2-diphospho-5'-guanosine <=> Coenzyme F420-0 + GMP (R09398, EC 2.7.8.28). Catalysed by LPPG:FO 2-phospho-L-lactate transferase: cofD (MLPF_1195).
(5) Coenzyme F420-0 => Coenzyme F420-1. Coenzyme F420-0 + GTP + L-Glutamate <=> Coenzyme F420-1 + GDP + Orthophosphate (R09399, EC 6.3.2.31). Catalysed by dehydro coenzyme F420 reductase / coenzyme F420-0:L-glutamate ligase / coenzyme F420-1:gamma-L-glutamate ligase: cofE (MLPF_1194).
(6) Coenzyme F420-1 => Coenzyme F420. Coenzyme F420-1 + GTP + L-Glutamate <=> Coenzyme F420 + GDP + Orthophosphate (R09400, EC 6.3.2.34). Catalysed by dehydro coenzyme F420 reductase / coenzyme F420-0:L-glutamate ligase / coenzyme F420-1:gamma-L-glutamate ligase: cofE.

## Reaction sequence 3 (genes listed for only part of it)
(1) D-Ribulose 5-phosphate + Formaldehyde => D-arabino-Hex-3-ulose 6-phosphate. Reaction R05338. No gene is listed for this step.
(2) D-arabino-Hex-3-ulose 6-phosphate => D-Fructose 6-phosphate. Reaction R05339. No gene is listed for this step.
(3) D-Fructose 6-phosphate => D-Fructose 1,6-bisphosphate. ATP + D-Fructose 6-phosphate <=> ADP + D-Fructose 1,6-bisphosphate (R00756, EC 2.7.1.11). Catalysed by ATP-dependent phosphofructokinase / diphosphate-dependent phosphofructokinase: pfk (MLPF_0989).
(4) D-Fructose 1,6-bisphosphate <=> D-Glyceraldehyde 3-phosphate. D-Fructose 1,6-bisphosphate <=> Glycerone phosphate + D-Glyceraldehyde 3-phosphate (R01068, EC 4.1.2.13). Catalysed by fructose-bisphosphate aldolase, class II: fba (MLPF_0176).

## Further reactions
* Glycine => L-Serine. 5,10-Methylenetetrahydrofolate + Glycine + H2O <=> Tetrahydrofolate + L-Serine (R00945, EC 2.1.2.1). Catalysed by glycine hydroxymethyltransferase: glyA (MLPF_3289).
* 2-Phospho-D-glycerate <=> Phosphoenolpyruvate. 2-Phospho-D-glycerate <=> Phosphoenolpyruvate + H2O (R00658, EC 4.2.1.11). Catalysed by enolase 1/2/3: eno (MLPF_0345).
* Phosphoenolpyruvate => Oxaloacetate. Orthophosphate + Oxaloacetate <=> H2O + Phosphoenolpyruvate + CO2 (R00345, EC 4.1.1.31). Catalysed by phosphoenolpyruvate carboxylase: ppc (MLPF_0793).
* Oxaloacetate => (S)-Malate. (S)-Malate + NAD+ <=> Oxaloacetate + NADH + H+ (R00342, EC 1.1.1.37). Catalysed by malate dehydrogenase: mdh (MLPF_1498).
* (2R)-3-Sulfolactate => 3-Sulfopyruvate. (2R)-3-Sulfolactate + NAD+ <=> 3-Sulfopyruvate + NADH + H+ (R07136, EC 1.1.1.37). Catalysed by malate dehydrogenase: mdh.
* D-Fructose 1,6-bisphosphate => D-Fructose 6-phosphate. D-Fructose 1,6-bisphosphate + H2O <=> D-Fructose 6-phosphate + Orthophosphate (R00762, EC 3.1.3.11). Catalysed by fructose-1,6-bisphosphatase II: glpX (MLPF_3296).
* L-Serine => 5,10-Methylenetetrahydromethanopterin. L-Serine + 5,6,7,8-Tetrahydromethanopterin <=> 5,10-Methylenetetrahydromethanopterin + Glycine + H2O (R09099, EC 2.1.2.1). Catalysed by glycine hydroxymethyltransferase: glyA.
* 2-Phospho-D-glycerate <=> 3-Phospho-D-glycerate (R01518, EC 5.4.2.11). Catalysed by 2,3-bisphosphoglycerate-dependent phosphoglycerate mutase: gpm (MLPF_0420).
* Phosphoenolpyruvate => Enolpyruvoyl-2-diphospho-5'-guanosine. Phosphoenolpyruvate + GTP <=> Enolpyruvoyl-2-diphospho-5'-guanosine + Diphosphate (R12646, EC 2.7.7.105). Catalysed by 2-phospho-L-lactate/phosphoenolpyruvate guanylyltransferase: cofC.
* Enolpyruvoyl-2-diphospho-5'-guanosine + 7,8-Didemethyl-8-hydroxy-5-deazariboflavin => Dehydro coenzyme F420-0. Enolpyruvoyl-2-diphospho-5'-guanosine + 7,8-Didemethyl-8-hydroxy-5-deazariboflavin <=> GMP + Dehydro coenzyme F420-0 (R12648, EC 2.7.8.28). Catalysed by LPPG:FO 2-phospho-L-lactate transferase: cofD.
* Dehydro coenzyme F420-0 => Coenzyme F420-0. Coenzyme F420-0 + FMN <=> Dehydro coenzyme F420-0 + Reduced FMN (R12720, EC 1.3.8.17). Catalysed by dehydro coenzyme F420 reductase / coenzyme F420-0:L-glutamate ligase / coenzyme F420-1:gamma-L-glutamate ligase: cofE.
* S-(Hydroxymethyl)glutathione => S-Formylglutathione. S-(Hydroxymethyl)glutathione + NAD+ <=> S-Formylglutathione + NADH + H+ (R06983, EC 1.1.1.284). Catalysed by S-(hydroxymethyl)glutathione dehydrogenase / alcohol dehydrogenase: adhB (MLPF_2517).

Name of this pathway: Methane metabolism - Mycobacterium lepromatosis
KEGG pathway mlm00680
Class: Metabolism > Energy metabolism

Methane is metabolized principally by methanotrophs and methanogens in the global carbon cycle. Methanotrophs consume methane as the only source of carbon, while methanogens produce methane as a metabolic byproduct. Methylotrophs, which are microorganisms that can obtain energy for growth by oxidizing one-carbon compounds, such as methanol and methane, are situated between methanotrophs and methanogens. Methanogens can obtain energy for growth by converting a limited number of substrates to methane under anaerobic conditions. Three types of methanogenic pathways are known: CO2 to methane, methanol to methane, and acetate to methane. Methanogens use 2-mercaptoethanesulfonate (CoM; coenzyme M) as the terminal methyl carrier in methanogenesis and have four enzymes for CoM biosynthesis. Coenzyme B-Coenzyme M heterodisulfide reductase (Hdr), requiring for the final reaction steps of methanogenic pathway, is divided into two types: cytoplasmic HdrABC in most methanogens and membrane-bound HdrED in Methanosarcina species. In methanotrophs and methyltrophs methane is oxidized to form formaldehyde, which is at the diverging point for further oxidation to CO2 for energy source and assimilation for biosynthesis. There are three pathways that convert formaldehyde to C2 or C3 compounds: serine pathway, ribulose monophosphate pathway, and xylulose monophosphate pathway. The first two pathways are found in prokaryotes and the third is found in yeast. As a special case of methylotrophs, various amines can be used as carbon sources in trimethylamine metabolism.

## Modules complete in this genome
* Serine biosynthesis, glycerate-3P => serine (M00020)
